Organism: Gallus gallus

Inferred computationally, by protein orthology, from the curated human pathway; names of forms and residue numbers follow that pathway's proteins.

Steps in order:

Step 1. IGF1,2:p-Y1161,1165,1166-IGF1R binds IRS2
Reaction: IGF1,2:p-3Y-IGF1R [plasma membrane] + IRS2 [cytosol] => IGF1,2:p-IGF1R:IRS2 [plasma membrane]
Where:
  IGF1,2:p-3Y-IGF1R = complex of p-Y1161,1165,1166-IGF1R, IGF1,2
  p-Y1161,1165,1166-IGF1R = complex of 2 IGF1R(31-736), 2 p-Y1161,Y1165,Y1166-IGF1R(741-1367)
  p-Y1161,Y1165,Y1166-IGF1R(741-1367): with O4'-phospho-L-tyrosine at 1161, O4'-phospho-L-tyrosine at 1165, O4'-phospho-L-tyrosine at 1166
  IGF1,2 = any of IGF1, IGF2(25-91)
  IGF1,2:p-IGF1R:IRS2 = complex of IGF1,2:p-3Y-IGF1R, IRS2
References, PMID: 8662806, 9852124
Follows, from another pathway: IGF1,2:IGF1R autophosphorylates
Followed by: step 3

Step 2. IGF1,2:p-Y1161,1165,1166-IGF1R binds IRS1,4
Reaction: IGF1,2:p-3Y-IGF1R + IRS1,4 => IGF1,2:p-IGF1R:IRS1,4
Compartment: plasma membrane
Where:
  IRS1,4 = any of LOC107051846, IRS4
  IGF1,2:p-IGF1R:IRS1,4 = complex of IGF1,2:p-3Y-IGF1R, IRS1,4
References, PMID: 9553137, 7541045, 15182363, 17408801, 11557037, 10531310, 7559478
Follows, from another pathway: IGF1,2:IGF1R autophosphorylates
Followed by: step 3

Step 3. IGF1,2:p-Y1161,1165,1166-IGF1R phosphorylates IRS1,2,4
Reaction: ATP [cytosol] + IGF1,2:p-IGF1R:IRS1,2,4 [plasma membrane] => ADP [cytosol] + IGF1,2:p-IGF1R:p-IRS1,2,4 [plasma membrane]
Enzyme or catalyst: IGF1,2:p-IGF1R:IRS1,2,4 [plasma membrane], protein tyrosine kinase activity (active unit: p-Y1161,1165,1166-IGF1R) (EC 2.7.10.2)
Where:
  IGF1,2:p-IGF1R:IRS1,2,4 = complex of IGF1,2:p-3Y-IGF1R, IRS1,2,4
  IRS1,2,4 = any of LOC107051846, IRS2, IRS4
  IGF1,2:p-IGF1R:p-IRS1,2,4 = complex of IGF1,2:p-3Y-IGF1R, p-IRS1,2,4
  p-IRS1,2,4 = any of p-Y-IRS4, phospho-LOC107051846 {O4'-phospho-L-tyrosine at 612, O4'-phospho-L-tyrosine at 896, O4'-phospho-L-tyrosine at 1179, O4'-phospho-L-tyrosine at 662, O4'-phospho-L-tyrosine at 732, O4'-phospho-L-tyrosine at 941}, p-Y-IRS2
  p-Y-IRS4: with O4'-phospho-L-tyrosine
  p-Y-IRS2: with O4'-phospho-L-tyrosine
References, PMID: 9003010, 14712218, 7876259, 9553137, 8530377, 9832424, 9852124, 17408801, 16754202, 12639902, 11316748
Leads on, in another pathway, to: p-Y-IRS1,p-Y-IRS2 bind PI3K

Genes (sub-pathways included) (40): FGF1, FGF10, FGF16, FGF18, FGF19, FGF2, FGF20, FGF22, FGF23, FGF3, FGF4, FGF5, FGF8, FGF9, FGFR1, FGFR2, FGFR3, FGFR4, FLT3, FRS2, Fgf7, GAB1, GAB2, GRB2, IGF1, IGF1R, IGF2, IRS2, IRS4, KL, KLB, LOC107051846, PDE3B, PDPK1, PIK3CA, PIK3R1, PIK3R2, PTPN11, RCJMB04_1m2, SOS1

Name of the pathway: IRS-related events triggered by IGF1R
Reactome R-GGA-2428928

Part of: IGF1R signaling cascade
Child pathways:
- IRS-mediated signalling

References, PMID: 18927274, 17598937, 22649417, 21042815, 20098959, 20975071